Organism: Homo sapiens

Components:
RARS2 (Probable arginine--tRNA ligase, mitochondrial, UniProt Q5T160)
C5orf15 (Keratinocyte-associated transmembrane protein 2, UniProt Q8NC54)

hu.MAP: huMAP3_05506.1
Evidence: machine learning method evidence used in automatic assertion (ECO:0008004)

Complex: Predicted complex C5orf15-RARS2
Complex Portal accession: CPX-20083